LPS core biosynthesis in Acinetobacter bouvetii DSM 14964 = CIP 107468

Class: Bacterial outer membrane biogenesis. Proteins placed by automatic annotation (unreviewed entries).

Member: lipid IVA 3-deoxy-D-manno-octulosonic acid transferase (EC 2.4.99.12). Genes: F941_00161 (N9DUC0)
  lipid IVA (E. coli) + CMP-3-deoxy-beta-D-manno-octulosonate = alpha-Kdo-(2->6)-lipid IVA (E. coli) + CMP + H(+) [RHEA:28066]
